A KEGG organism pathway
Organism: Flavobacterium sangjuense (Prokaryotes > Bacteria > Bacteroidota > Flavobacterium)
Derived from the reference map by orthology, which does not show that the pathway is active here.

[Reactions]
  L-Glutamate => gamma-L-Glutamyl-L-cysteine. ATP + L-Glutamate + L-Cysteine <=> ADP + Orthophosphate + gamma-L-Glutamyl-L-cysteine (R00894, EC 6.3.2.2). Catalysed by glutamate---cysteine ligase / carboxylate-amine ligase: GS03_01948.
  Glutathione => Glutathione disulfide. Hydrogen peroxide + 2 Glutathione <=> Glutathione disulfide + 2 H2O (R00274, EC 1.11.1.9). Catalysed by glutathione peroxidase: GS03_02151.
  Glutathione => Cys-Gly + L-Glutamate. Glutathione + H2O <=> Cys-Gly + L-Glutamate (R00494, EC 3.4.19.13). Catalysed by gamma-glutamyltranspeptidase / glutathione hydrolase: ggt (GS03_01256).
  Cys-Gly => Glycine + L-Cysteine. Cys-Gly + H2O <=> L-Cysteine + Glycine (R00899, EC 3.4.11.1, 3.4.11.2, 3.4.13.-). Catalysed by leucyl aminopeptidase: pepA (GS03_01953); aminopeptidase N: GS03_01590; dipeptidase D: pepD (GS03_01860).
  Glutathione + L-Amino acid => (5-L-Glutamyl)-L-amino acid + Cys-Gly. Glutathione + L-Amino acid <=> Cys-Gly + (5-L-Glutamyl)-L-amino acid (R01262, EC 2.3.2.2). Catalysed by gamma-glutamyltranspeptidase / glutathione hydrolase: ggt.
  R-S-Glutathione => R-S-Cysteinylglycine + L-Glutamate. R-S-Glutathione + H2O <=> R-S-Cysteinylglycine + L-Glutamate (R03916, EC 2.3.2.2). Catalysed by gamma-glutamyltranspeptidase / glutathione hydrolase: ggt.
  R-S-Cysteinylglycine => S-Substituted L-cysteine + Glycine. R-S-Cysteinylglycine + H2O <=> S-Substituted L-cysteine + Glycine (R04951, EC 3.4.11.1, 3.4.11.2, 3.4.13.-). Catalysed by leucyl aminopeptidase: pepA; aminopeptidase N: GS03_01590; dipeptidase D: pepD.
  NADP+ => NADPH. Isocitrate + NADP+ <=> 2-Oxoglutarate + CO2 + NADPH + H+ (R00267, EC 1.1.1.42). Catalysed by isocitrate dehydrogenase: icd (GS03_02624).
  Putrescine => Spermidine. S-Adenosylmethioninamine + Putrescine <=> 5'-Methylthioadenosine + Spermidine (R01920, EC 2.5.1.16). Catalysed by spermidine synthase: speE (GS03_02274).
  Cadaverine => Aminopropylcadaverine. S-Adenosylmethioninamine + Cadaverine <=> 5'-Methylthioadenosine + Aminopropylcadaverine (R08359, EC 2.5.1.16). Catalysed by spermidine synthase: speE.

This pathway is Glutathione metabolism - Flavobacterium sangjuense.
KEGG pathway fsn00480
Class: Metabolism > Metabolism of other amino acids
